L-arginine biosynthesis in Psychrobacter fozii

Class: Amino-acid biosynthesis. Proteins placed by automatic annotation (unreviewed entries).

Sub-pathway: N(2)-acetyl-L-ornithine from L-glutamate
Step 1 of 4: amino-acid N-acetyltransferase (EC 2.3.1.1). Genes: argA (DFP82_11610, A0A2V4USU1)
  L-glutamate + acetyl-CoA = N-acetyl-L-glutamate + CoA + H(+) [RHEA:24292]
Step 1 of 4: amino-acid N-acetyltransferase (EC 2.3.1.1); glutamate N-acetyltransferase (EC 2.3.1.35). Genes: argJ (DFP82_10447, A0A2V4VKA5)
  L-glutamate + acetyl-CoA = N-acetyl-L-glutamate + CoA + H(+) [RHEA:24292]
  N(2)-acetyl-L-ornithine + L-glutamate = N-acetyl-L-glutamate + L-ornithine [RHEA:15349]
Step 2 of 4: acetylglutamate kinase (EC 2.7.2.8). Genes: argB (DFP82_10226, A0A2V4UIS6)
  N-acetyl-L-glutamate + ATP = N-acetyl-L-glutamyl 5-phosphate + ADP [RHEA:14629]
Step 3 of 4: N-acetyl-gamma-glutamyl-phosphate reductase (EC 1.2.1.38). Genes: argC (DFP82_102178, A0A2V4UUL5)
  N-acetyl-L-glutamate 5-semialdehyde + phosphate + NADP(+) = N-acetyl-L-glutamyl 5-phosphate + NADPH + H(+) [RHEA:21588]
Step 4 of 4: acetylornithine transaminase (EC 2.6.1.11). Genes: argD (DFP82_106177, A0A2V4UYA7)
  N(2)-acetyl-L-ornithine + 2-oxoglutarate = N-acetyl-L-glutamate 5-semialdehyde + L-glutamate [RHEA:18049]

Sub-pathway: carbamoyl phosphate from bicarbonate
Step 1 of 1: carbamoyl-phosphate synthase (glutamine-hydrolyzing) (EC 6.3.5.5). Genes: carA (DFP82_103211, A0A2V4UHT6)
  hydrogencarbonate + L-glutamine + 2 ATP + H2O = carbamoyl phosphate + L-glutamate + 2 ADP + phosphate + 2 H(+) [RHEA:18633]
  L-glutamine + H2O = L-glutamate + NH4(+) [RHEA:15889]
Step 1 of 1: carbamoyl-phosphate synthase (glutamine-hydrolyzing) (EC 6.3.5.5); carbamoyl-phosphate synthase (ammonia) (EC 6.3.4.16). Genes: carB (DFP82_103209, A0A2V4V1M2)
  hydrogencarbonate + L-glutamine + 2 ATP + H2O = carbamoyl phosphate + L-glutamate + 2 ADP + phosphate + 2 H(+) [RHEA:18633]
  hydrogencarbonate + NH4(+) + 2 ATP = carbamoyl phosphate + 2 ADP + phosphate + 2 H(+) [RHEA:18029]

Sub-pathway: L-arginine from L-ornithine and carbamoyl phosphate
Step 2 of 3: argininosuccinate synthase (EC 6.3.4.5). Genes: argG (DFP82_10532, A0A2V4UJ46)
  L-citrulline + L-aspartate + ATP = 2-(N(omega)-L-arginino)succinate + AMP + diphosphate + H(+) [RHEA:10932]
Step 3 of 3: argininosuccinate lyase (EC 4.3.2.1). Genes: argH (DFP82_101403, A0A2V4ULK6)
  2-(N(omega)-L-arginino)succinate = fumarate + L-arginine [RHEA:24020]
